A KEGG organism pathway
Organism: Sandaracinus amylolyticus (Prokaryotes > Bacteria > Myxococcota > Sandaracinus)
The steps and any description are KEGG's general ones. This genome's genes are matched to them by orthology.

## Reactions
  UDP-glucose <=> UDP-glucuronate. UDP-glucose + H2O + 2 NAD+ <=> UDP-glucuronate + 2 NADH + 2 H+ (R00286, EC 1.1.1.22). Catalysed by UDPglucose 6-dehydrogenase: DB32_004133.
  D-Glucose 1-phosphate => UDP-glucose. UTP + D-Glucose 1-phosphate <=> Diphosphate + UDP-glucose (R00289, EC 2.7.7.9). Catalysed by UTP--glucose-1-phosphate uridylyltransferase: DB32_003864.
  D-Ribulose 5-phosphate <=> D-Xylulose 5-phosphate (R01529, EC 5.1.3.1). Catalysed by ribulose-phosphate 3-epimerase: DB32_007212.

Name of this pathway: Pentose and glucuronate interconversions - Sandaracinus amylolyticus
KEGG pathway samy00040
Class: Metabolism > Carbohydrate metabolism
